A KEGG organism pathway
Organism: Neogale vison (American mink) (Eukaryotes > Animals > Mammals > Carnivora)
Genes are placed on KEGG's reference pathway by orthology. The organism may not use every step.

## Interactions and regulation (reference wiring, genes placed by orthology)
* Endoxifen inhibits ESR1/ESR2.
* Fulvestrant (JAN/USP/INN) inhibits ESR1/ESR2.
* Estradiol-17beta has lost its interaction with ESR1/ESR2.
* ESR1/ESR2 binds NCOA3 group (NCOA3, MED1, CARM1, 122916788 [CARM1]).
* Estradiol-17beta activates GPER1.
* GPER1 activates 122915932 [GNAS]/122915933 [GNAS].
* 122915932 [GNAS]/122915933 [GNAS] activates SRC and ADCY1 group (ADCY1, ADCY2, ADCY3, ADCY4, ADCY5, ADCY6, ADCY7, ADCY8, ADCY9).
* SRC activates MMP2/MMP9.
* MMP2/MMP9 activates HBEGF.
* HBEGF activates HBEGF.
* HBEGF activates EGFR.
* EGFR activates SHC2/SHC3/SHC4 and PIK3CD group (PIK3CD, PIK3CA, PIK3CB, PIK3R3, PIK3R2, PIK3R1).
* SHC2/SHC3/SHC4 activates GRB2.
* GRB2 activates SOS2/SOS1.
* SOS2/SOS1 activates HRAS group (HRAS, KRAS, NRAS, 122899136 [NRAS]).
* HRAS group activates ARAF/BRAF/RAF1.
* ARAF/BRAF/RAF1 activates MAP2K1/MAP2K2 by phosphorylation.
* MAP2K1/MAP2K2 activates MAPK3/MAPK1 by phosphorylation.
* MAPK3/MAPK1 activates JUN and FOS by phosphorylation.
* PIK3CD group indirectly activates AKT1/AKT2/AKT3.
* AKT1/AKT2/AKT3 indirectly activates MTOR.
* MTOR activates RPS6KB1/RPS6KB2.
* RPS6KB1/RPS6KB2 activates NCOA3 group, ESR1/ESR2 and FOS/JUN/SP1 by phosphorylation.
* NCOA3 group binds FOS/JUN/SP1.
* ADCY1 group activates 3',5'-Cyclic AMP.
* 3',5'-Cyclic AMP activates PRKACB/PRKACA.
* PRKACB/PRKACA inhibits ARAF/BRAF/RAF1 by phosphorylation.
* PRKACB/PRKACA activates ESR1/ESR2, NCOA3 group, FOS/JUN/SP1 and RPS6KB1/RPS6KB2 by phosphorylation.
* ESR1/ESR2 binds NCOR1.
* IGF1 activates IGF1R.
* IGF1R activates SHC2/SHC3/SHC4 and PIK3CD group.
* GPER1 binds PTK2 and SRC.
* PTK2 binds SRC.
* PTK2 activates PIK3CD group.
* Tamoxifen (INN) activates GPER1.
* ERBB2 activates SHC2/SHC3/SHC4 and PIK3CD group.
* NCOA3 group binds SRC.
* SRC activates ESR1/ESR2, NCOA3 group and FOS/JUN/SP1 by phosphorylation.
* MAPK12 group (MAPK12, MAPK11, MAPK13, MAPK14) activates ESR1/ESR2, NCOA3 group and FOS/JUN/SP1 by phosphorylation.
* JAG1/JAG2 activates NOTCH1 group (NOTCH1, NOTCH2, NOTCH3, NOTCH4).
* BCL2 inhibits BAX, BAD and BIK.
* MAPK10/MAPK8/MAPK9 activates ESR1/ESR2, NCOA3 group and FOS/JUN/SP1 by phosphorylation.
* MDM2 inhibits TP53.
* TP53 activates CDKN2C, CDKN1A and CDKN1B.
* CDKN1A inhibits CDK4.
* CDK4 inhibits RB1.
* RB1 inhibits E2F1/E2F2/E2F3.
* CDKN1B inhibits CDK4.
* CDKN2C inhibits CDK4.
* CCND1 activates CDK4.
* DLL4/DLL1/DLL3 activates NOTCH1 group.

## Genes
* PIK3CD (122899425): phosphatidylinositol 4,5-bisphosphate 3-kinase catalytic subunit delta isoform isoform X1 [K00922; EC 2.7.1.153]
* PIK3CA (122908712): phosphatidylinositol 4,5-bisphosphate 3-kinase catalytic subunit alpha isoform [K00922; EC 2.7.1.153]
* PIK3CB (122908899): phosphatidylinositol 4,5-bisphosphate 3-kinase catalytic subunit beta isoform [K00922; EC 2.7.1.153]
* MMP2 (122911443): 72 kDa type IV collagenase [K01398; EC 3.4.24.24]
* MMP9 (122916017): matrix metalloproteinase-9 [K01403; EC 3.4.24.35]
* CDK4 (122892356): cyclin-dependent kinase 4 isoform X1 [K02089; EC 2.7.11.22]
* BAD (122913061): bcl2-associated agonist of cell death [K02158]
* BAX (122911843): apoptosis regulator BAX [K02159]
* BCL2 (122902835): apoptosis regulator Bcl-2 isoform X1 [K02161]
* NOTCH1 (122917128): Notch 1 [K02599]
* PIK3R3 (122899916): phosphatidylinositol 3-kinase regulatory subunit gamma [K02649]
* PIK3R2 (122909588): phosphatidylinositol 3-kinase regulatory subunit beta [K02649]
* PIK3R1 (122918946): phosphatidylinositol 3-kinase regulatory subunit alpha isoform X1 [K02649]
* HRAS (122913220): GTPase HRas isoform X1 [K02833]
* SOS2 (122894274): son of sevenless homolog 2 isoform X1 [K03099]
* SOS1 (122915138): son of sevenless homolog 1 isoform X1 [K03099]
* GPER1 (122896003): G-protein coupled estrogen receptor 1 [K04246]
* PRKACB (122900129): cAMP-dependent protein kinase catalytic subunit beta isoform X1 [K04345; EC 2.7.11.11]
* PRKACA (122909651): cAMP-dependent protein kinase catalytic subunit alpha [K04345; EC 2.7.11.11]
* EGFR (122904647): epidermal growth factor receptor [K04361; EC 2.7.10.1]
* GRB2 (122905991): growth factor receptor-bound protein 2 [K04364]
* BRAF (122905138): serine/threonine-protein kinase B-raf isoform X1 [K04365; EC 2.7.11.1]
* RAF1 (122909192): RAF proto-oncogene serine/threonine-protein kinase isoform X1 [K04366; EC 2.7.11.1]
* MAP2K1 (122892965): dual specificity mitogen-activated protein kinase kinase 1 [K04368; EC 2.7.12.2]
* MAP2K2 (122909871): dual specificity mitogen-activated protein kinase kinase 2 [K04369; EC 2.7.12.2]
* MAPK3 (122895342): mitogen-activated protein kinase 3 [K04371; EC 2.7.11.24]
* MAPK1 (122903200): mitogen-activated protein kinase 1 [K04371; EC 2.7.11.24]
* FOS (122893478): proto-oncogene c-Fos [K04379]
* MAPK10 (122889452): mitogen-activated protein kinase 10 isoform X1 [K04440; EC 2.7.11.24]
* MAPK8 (122900866): mitogen-activated protein kinase 8 isoform X1 [K04440; EC 2.7.11.24]
* MAPK9 (122915651): mitogen-activated protein kinase 9 isoform X1 [K04440; EC 2.7.11.24]
* MAPK12 (122891909): mitogen-activated protein kinase 12 isoform X1 [K04441; EC 2.7.11.24]
* MAPK11 (122891975): mitogen-activated protein kinase 11 [K04441; EC 2.7.11.24]
* MAPK13 (122910068): mitogen-activated protein kinase 13 isoform X1 [K04441; EC 2.7.11.24]
* MAPK14 (122910086): mitogen-activated protein kinase 14 isoform X1 [K04441; EC 2.7.11.24]
* JUN (122900023): transcription factor AP-1 [K04448]
* TP53 (122906719): cellular tumor antigen p53 [K04451]
* AKT1 (122894172): RAC-alpha serine/threonine-protein kinase [K04456; EC 2.7.11.1]
* AKT2 (122912036): RAC-beta serine/threonine-protein kinase isoform X1 [K04456; EC 2.7.11.1]
* AKT3 (122918524): RAC-gamma serine/threonine-protein kinase isoform X1 [K04456; EC 2.7.11.1]
* CCND1 (122913270): G1/S-specific cyclin-D1 [K04503]
* 122915932: guanine nucleotide-binding protein G(s) subunit alpha [K04632]
* 122915933: guanine nucleotide-binding protein G(s) subunit alpha [K04632]
* NCOR1 (122906796): nuclear receptor corepressor 1 isoform X1 [K04650]
* SP1 (122892412): transcription factor Sp1 [K04684]
* RPS6KB1 (122906505): ribosomal protein S6 kinase beta-1 isoform X1 [K04688; EC 2.7.11.1]
* RPS6KB2 (122913186): ribosomal protein S6 kinase beta-2 isoform X1 [K04688; EC 2.7.11.1]
* ERBB2 (122906299): receptor tyrosine-protein kinase erbB-2 [K05083; EC 2.7.10.1]
* IGF1R (122893272): insulin-like growth factor 1 receptor [K05087; EC 2.7.10.1]
* IGF1 (122891725): insulin-like growth factor I isoform X1 [K05459]
* ABCB11 (122902565): bile salt export pump isoform X1 [K05664]
* SRC (122916091): proto-oncogene tyrosine-protein kinase Src isoform X1 [K05704; EC 2.7.10.2]
* PTK2 (122904271): focal adhesion kinase 1 isoform X1 [K05725; EC 2.7.10.2]
* CARM1 (122909719): histone-arginine methyltransferase CARM1 isoform X1 [K05931; EC 2.1.1.319]
* 122916788: histone-arginine methyltransferase CARM1-like [K05931; EC 2.1.1.319]
* DLL4 (122893892): delta [K06051]
* DLL1 (122896266): delta [K06051]
* DLL3 (122913917): delta [K06051]
* JAG1 (122916264): jagged-1 [K06052]
* RB1 (122907082): retinoblastoma-associated protein [K06618]
* E2F3 (122913122): transcription factor E2F3 isoform X1 [K06620]
* CDKN2C (122899958): cyclin-dependent kinase 4 inhibitor C [K06622]
* CDKN1B (122891702): cyclin-dependent kinase inhibitor 1B [K06624]
* CDKN1A (122907321): cyclin-dependent kinase inhibitor 1 [K06625]
* MDM2 (122892405): E3 ubiquitin-protein ligase Mdm2 isoform X1 [K06643; EC 2.3.2.27]
* MTOR (122899446): serine/threonine-protein kinase mTOR [K07203; EC 2.7.11.1]
* KRAS (122892446): GTPase KRas isoform X1 [K07827]
* 122899136: LOW QUALITY PROTEIN: GTPase NRas-like [K07828]
* NRAS (122900359): GTPase NRas [K07828]
* ADCY1 (122904661): adenylate cyclase type 1 [K08041; EC 4.6.1.1]
* ADCY2 (122896073): adenylate cyclase type 2 [K08042; EC 4.6.1.1]
* ADCY3 (122915263): adenylate cyclase type 3 [K08043; EC 4.6.1.1]
* ADCY4 (122893638): adenylate cyclase type 4 [K08044; EC 4.6.1.1]
* ADCY5 (122908870): adenylate cyclase type 5 isoform X1 [K08045; EC 4.6.1.1]
* ADCY6 (122892410): adenylate cyclase type 6 [K08046; EC 4.6.1.1]
* ADCY7 (122911463): adenylate cyclase type 7 isoform X1 [K08047; EC 4.6.1.1]
* ADCY8 (122904294): adenylate cyclase type 8 [K08048; EC 4.6.1.1]
* ADCY9 (122895879): adenylate cyclase type 9 [K08049; EC 4.6.1.1]
* HBEGF (122890805): heparin-binding EGF-like growth factor [K08523]
* ESR1 (122903255): estrogen receptor [K08550]
* ESR2 (122893461): estrogen receptor beta [K08551]
* ARAF (122897579): serine/threonine-protein kinase A-Raf isoform X1 [K08845; EC 2.7.11.1]
* E2F2 (122898612): transcription factor E2F2 [K09389]
* NCOA3 (122916001): nuclear receptor coactivator 3 isoform X1 [K11256; EC 2.3.1.48]
* MED1 (122906304): mediator of RNA polymerase II transcription subunit 1 [K15144]
* SHC2 (122909991): SHC-transforming protein 2 isoform X1 [K17447]
* SHC3 (122917799): SHC-transforming protein 3 [K17448]
* SHC4 (122893234): SHC-transforming protein 4 isoform X1 [K17449]
* E2F1 (122916153): transcription factor E2F1 [K17454]
* BIK (122892624): Bcl-2-interacting killer [K18452]
* NOTCH2 (122900397): Notch 2 [K20994]
* NOTCH3 (122909557): Notch 3 [K20995]
* NOTCH4 (122911276): Notch 4 [K20996]
* JAG2 (122893073): jagged-2 [K21635]

The pathway described above: Endocrine resistance - Neogale vison (American mink)
KEGG pathway nvs01522
Class: Human Diseases > Drug resistance: antineoplastic

Endocrine therapy is a key treatment strategy to control or eradicate hormone-responsive breast cancer. The most commonly used endocrine therapy agents are selective estrogen receptor modulators (SERMs, e.g. tamoxifen), estrogen synthesis inhibitors (e.g. aromatase inhibitors (AIs) such as anastrozole, letrozole, and exemestane), and selective estrogen receptor down-regulators (SERDs, e.g. fulvestrant). However, resistance to these agents has become a major clinical obstacle. Mechanisms of endocrine resistance include loss of ER-alpha expression, altered expression of coactivators or coregulators that play a critical role in ER-mediated gene transcription, ligand-independent growth factor signaling cascades that activate kinases and ER-phosphorylation, altered availability of active tamoxifen metabolites regulated by drug-metabolizing enzymes, such as CYP2D6, and deregulation of the cell cycle and apoptotic machinery.
